# Amino acid metabolism > biosynthesis > aspartate family > aspartate-derived amino acids > isoleucine > acetolactate synthase complex > catalytic subunit

Organism: Phyllostachys edulis
Source: MapMan bin assignment (PLAZA 5.0)

Genes assigned to this bin (3):
- PH02Gene46551
- PH02Gene16054
- PH02Gene30946

Identifier: 4.1.2.2.8.3.1
Parent bin: Amino acid metabolism > biosynthesis > aspartate family > aspartate-derived amino acids > isoleucine > acetolactate synthase complex
